Organism: Pseudidiomarina woesei. Proteins placed by automatic annotation (unreviewed entries).

Member: pyruvate, water dikinase (EC 2.7.9.2). Genes: Ga0061064_0246 (A0A0K6GW84)
  pyruvate + ATP + H2O = phosphoenolpyruvate + AMP + phosphate + 2 H(+) [RHEA:11364]
Member: glucose-6-phosphate isomerase (EC 5.3.1.9). Genes: pgi (Ga0061064_1492, A0A0K6H645)
  alpha-D-glucose 6-phosphate = beta-D-fructose 6-phosphate [RHEA:11816]
Member: triose-phosphate isomerase (EC 5.3.1.1). Genes: tpiA (Ga0061064_0613, A0A0K6GXV5)
  D-glyceraldehyde 3-phosphate = dihydroxyacetone phosphate [RHEA:18585]
Member: phosphoenolpyruvate carboxykinase (ATP) (EC 4.1.1.49). Genes: pckA (Ga0061064_2090, A0A0K6HB10)
  oxaloacetate + ATP = phosphoenolpyruvate + ADP + CO2 [RHEA:18617]

Pathway: gluconeogenesis (carbohydrate biosynthesis) in Pseudidiomarina woesei.
